Organism: Propioniferax innocua. Proteins placed by automatic annotation (unreviewed entries).

Sub-pathway: menaquinol from 1,4-dihydroxy-2-naphthoate
Step 1 of 2: 1,4-dihydroxy-2-naphthoate polyprenyltransferase (EC 2.5.1.74). Genes: menA (FB460_2119, A0A542ZD53)
  an all-trans-polyprenyl diphosphate + 1,4-dihydroxy-2-naphthoate + H(+) = a 2-demethylmenaquinol + CO2 + diphosphate [RHEA:26478]
Step 2 of 2: demethylmenaquinone methyltransferase (EC 2.1.1.163). Genes: menG (FB460_2113, A0A542ZD31)
  a 2-demethylmenaquinol + S-adenosyl-L-methionine = a menaquinol + S-adenosyl-L-homocysteine + H(+) [RHEA:42640]

Not placed at a step:
Member: 2-succinyl-5-enolpyruvyl-6-hydroxy-3-cyclohexene-1-carboxylic-acid synthase (EC 2.2.1.9). Genes: menD (FB460_2116, A0A542ZDA3)
  isochorismate + 2-oxoglutarate + H(+) = 5-enolpyruvoyl-6-hydroxy-2-succinyl-cyclohex-3-ene-1-carboxylate + CO2 [RHEA:25593]
Member: 1,4-dihydroxy-2-naphthoyl-CoA synthase (EC 4.1.3.36). Genes: menB (FB460_1185, A0A542ZSX5)
  2-succinylbenzoyl-CoA + H(+) = 1,4-dihydroxy-2-naphthoyl-CoA + H2O [RHEA:26562]

Pathway: menaquinone biosynthesis (quinol/quinone metabolism) in Propioniferax innocua.
